A KEGG organism pathway
Organism: Oncorhynchus keta (chum salmon) (Eukaryotes > Animals > Fishes > other Teleostei)
Genes are placed on KEGG's reference pathway by orthology. The organism may not use every step.

Reaction sequence 1:
1. Palmitoyl-CoA => 3-Dehydrosphinganine. Palmitoyl-CoA + L-Serine <=> 3-Dehydrosphinganine + CoA + CO2 (R01281, EC 2.3.1.50). Catalysed by serine palmitoyltransferase: sptlc1 (118387251), sptlc2a (118362805), 118387153, sptlc3 (118378407), 118398511.
2. 3-Dehydrosphinganine => Sphinganine. Sphinganine + NADP+ <=> 3-Dehydrosphinganine + NADPH + H+ (R02978, EC 1.1.1.102). Catalysed by 3-dehydrosphinganine reductase: 118402031.
3. Sphinganine => Dihydroceramide. Acyl-CoA + Sphinganine <=> CoA + Dihydroceramide (R06517, EC 2.3.1.291, 2.3.1.297, 2.3.1.298, 2.3.1.299). Catalysed by sphingoid base N-stearoyltransferase: 118401419, 118388659; sphingoid base N-palmitoyltransferase: cers6 (118386015), 118371421, 118381854, 118367098, cers5 (118376336); very-long-chain ceramide synthase: 118402276, 118367683, cers4a (118395630), 118378878, cers2a (118376858), 118399123; very-long-chain ceramide synthase / ultra-long-chain ceramide synthase: 118375141.
4. Dihydroceramide => N-Acylsphingosine. Dihydroceramide + 2 Ferrocytochrome b5 + Oxygen + 2 H+ <=> N-Acylsphingosine + 2 Ferricytochrome b5 + 2 H2O (R06519, EC 1.14.19.17). Catalysed by sphingolipid 4-desaturase/C4-monooxygenase: 118369672, degs2 (118370608), 118384167, 118389846, 118400470.
5. N-Acylsphingosine => Sphingosine. N-Acylsphingosine + H2O <=> Fatty acid + Sphingosine (R01494, EC 3.5.1.23). Catalysed by alkaline ceramidase: 118395304, acer1 (118390449), 118391968; acid ceramidase: 118362952, 118395418; neutral ceramidase: asah2 (118357465).

Reaction sequence 2:
1. N-Acylsphingosine => Glucosylceramide. UDP-glucose + N-Acylsphingosine <=> UDP + Glucosylceramide (R01497, EC 2.4.1.80). Catalysed by ceramide glucosyltransferase: ugcg (127906493), 118379804.
2. Glucosylceramide => Lactosylceramide. Glucosylceramide + UDP-alpha-D-galactose <=> Lactosylceramide + UDP (R03354, EC 2.4.1.274). Catalysed by beta-1,4-galactosyltransferase 6: b4galt6 (118384324), 118358814; beta-1,4-galactosyltransferase 5: b4galt5 (118359586).

Reaction sequence 3:
1. Sphingosine => Sphingosine 1-phosphate. Sphingosine + ATP <=> Sphingosine 1-phosphate + ADP (R01926, EC 2.7.1.91). Catalysed by sphingosine kinase: 127925035, 118365717, 118364761, 118384195, sphk2 (118377576), 118389218.
2. Sphingosine 1-phosphate => Ethanolamine phosphate. Sphingosine 1-phosphate <=> Ethanolamine phosphate + Hexadecenal (R06516, EC 4.1.2.27). Catalysed by sphinganine-1-phosphate aldolase: 118369507, 118402054.

Reaction sequence 4:
1. N-Acylsphingosine => Galactosylceramide. UDP-alpha-D-galactose + N-Acylsphingosine <=> UDP + Galactosylceramide (R01500, EC 2.4.1.47). Catalysed by ceramide galactosyltransferase: 127926863, ugt8 (127927878).
2. Galactosylceramide => Sulfatide. 3'-Phosphoadenylyl sulfate + Galactosylceramide <=> Adenosine 3',5'-bisphosphate + Sulfatide (R04017, EC 2.8.2.11). Catalysed by galactosylceramide sulfotransferase: 118392924, 118365560, 118358055, 118391417, 118384656.
3. New starting compound: 1-Alkyl-2-acylglycerol => Galactosyl-1-alkyl-2-acylglycerol. 1-Alkyl-2-acylglycerol + UDP-alpha-D-galactose <=> Galactosyl-1-alkyl-2-acylglycerol + UDP (R10804, EC 2.4.1.47). Catalysed by ceramide galactosyltransferase: 127926863, ugt8.
4. Galactosyl-1-alkyl-2-acylglycerol => Seminolipid. 3'-Phosphoadenylyl sulfate + Galactosyl-1-alkyl-2-acylglycerol <=> Adenosine 3',5'-bisphosphate + Seminolipid (R10805, EC 2.8.2.11). Catalysed by galactosylceramide sulfotransferase: 118392924, 118365560, 118358055, 118391417, 118384656.

Further reactions:
Dihydroceramide => Sphinganine. Dihydroceramide + H2O <=> Fatty acid + Sphinganine (R06518, EC 3.5.1.23). Catalysed by dihydroceramidase: 118390119, 118391683; acid ceramidase: 118362952, 118395418; neutral ceramidase: asah2.
Sphinganine => Sphinganine 1-phosphate. ATP + Sphinganine <=> ADP + Sphinganine 1-phosphate (R02976, EC 2.7.1.91). Catalysed by sphingosine kinase: 127925035, 118365717, 118364761, 118384195, sphk2, 118389218.
Sphinganine 1-phosphate => Ethanolamine phosphate. Sphinganine 1-phosphate <=> Ethanolamine phosphate + Hexadecanal (R02464, EC 4.1.2.27). Catalysed by sphinganine-1-phosphate aldolase: 118369507, 118402054.
Sphinganine 1-phosphate => Sphinganine. Sphinganine 1-phosphate + H2O <=> Sphinganine + Orthophosphate (R06520, EC 3.1.3.4). Catalysed by phospholipid phosphatase: 118371595, 118393466, 118394847, plpp3 (118371675), 118392086, 118387890, ppap2d (127914549), 127930094, 118363866, 118374487, 118389979, 127916700, 127932542, 118358529, 118391525; sphingosine-1-phosphate phosphatase 1: 118362585, sgpp1a (118398552); sphingosine-1-phosphate phosphotase 2: 118374414.
Phytoceramide => Phytosphingosine. Phytoceramide + H2O <=> Fatty acid + Phytosphingosine (R06528, EC 3.5.1.23). Catalysed by acid ceramidase: 118362952, 118395418; neutral ceramidase: asah2.
N-Acylsphingosine => Ceramide 1-phosphate. ATP + N-Acylsphingosine <=> ADP + Ceramide 1-phosphate (R01495, EC 2.7.1.138). Catalysed by ceramide kinase: zgc:158263 (118360138), 118360660, 118396456, cerk (118365870), 118359323.
Ceramide 1-phosphate => N-Acylsphingosine. Ceramide 1-phosphate + H2O <=> N-Acylsphingosine + Orthophosphate (R06522, EC 3.1.3.4). Catalysed by phospholipid phosphatase: 118371595, 118393466, 118394847, plpp3, 118392086, 118387890, ppap2d, 127930094, 118363866, 118374487, 118389979, 127916700, 127932542, 118358529, 118391525; sphingosine-1-phosphate phosphatase 1: 118362585, sgpp1a; sphingosine-1-phosphate phosphotase 2: 118374414.
Galactosylceramide => N-Acylsphingosine. Galactosylceramide + H2O <=> D-Galactose + N-Acylsphingosine (R03617, EC 3.2.1.46). Catalysed by galactosylceramidase: galcb (118362775).
Sphingomyelin => N-Acylsphingosine. Sphingomyelin + H2O <=> N-Acylsphingosine + Choline phosphate (R02541, EC 3.1.4.12). Catalysed by sphingomyelin phosphodiesterase: smpd1 (118379206), 127920654; sphingomyelin phosphodiesterase 2: smpd2b (118399956); sphingomyelin phosphodiesterase 3: 118401346, 127924544, 118374614, smpd3 (118396570); sphingomyelin phosphodiesterase 4: 118385354, 118394221, 118388090; ectonucleotide pyrophosphatase/phosphodiesterase family member 7: 118397654, 118378989, 118372779.
N-Acylsphingosine <=> Sphingomyelin. N-Acylsphingosine + Phosphatidylcholine <=> Sphingomyelin + 1,2-Diacyl-sn-glycerol (R08969, EC 2.7.8.27). Catalysed by sphingomyelin synthase / ceramide phosphoethanolamine synthase / phosphatidylethanolamine phospholipase C: 118369716, sgms2a (118383296), 118377356, 118368448.
N-Acylsphingosine => Ceramide phosphoethanolamine. Phosphatidylethanolamine + N-Acylsphingosine <=> Ceramide phosphoethanolamine + 1,2-Diacyl-sn-glycerol (R13541, EC 2.7.8.48). Catalysed by sphingomyelin synthase / ceramide phosphoethanolamine synthase / phosphatidylethanolamine phospholipase C: 118369716, sgms2a, 118377356, 118368448.
Digalactosylceramide => Galactosylceramide. Digalactosylceramide + H2O <=> Galactosylceramide + D-Galactose (R04019, EC 3.2.1.22). Catalysed by alpha-galactosidase: gla (118380517).
Sulfatide => Galactosylceramide. Sulfatide + H2O <=> Galactosylceramide + Sulfate (R04856, EC 3.1.6.8). Catalysed by arylsulfatase A: arsa (118395715).
Digalactosylceramide => Digalactosylceramide sulfate. 3'-Phosphoadenylyl sulfate + Digalactosylceramide <=> Adenosine 3',5'-bisphosphate + Digalactosylceramide sulfate (R05105, EC 2.8.2.11). Catalysed by galactosylceramide sulfotransferase: 118392924, 118365560, 118358055, 118391417, 118384656.
Sphingosine => N-Acylsphingosine. Acyl-CoA + Sphingosine <=> CoA + N-Acylsphingosine (R01496, EC 2.3.1.291, 2.3.1.297, 2.3.1.298, 2.3.1.299). Catalysed by sphingoid base N-stearoyltransferase: 118401419, 118388659; sphingoid base N-palmitoyltransferase: cers6, 118371421, 118381854, 118367098, cers5; very-long-chain ceramide synthase: 118402276, 118367683, cers4a, 118378878, cers2a, 118399123; very-long-chain ceramide synthase / ultra-long-chain ceramide synthase: 118375141.
Sphingosine => Psychosine. UDP-alpha-D-galactose + Sphingosine <=> UDP + Psychosine (R01928, EC 2.4.1.47). Catalysed by ceramide galactosyltransferase: 127926863, ugt8.
Psychosine => Sphingosine. Psychosine + H2O <=> D-Galactose + Sphingosine (R13179, EC 3.2.1.46). Catalysed by galactosylceramidase: galcb.
Glucosylceramide => N-Acylsphingosine. Glucosylceramide + H2O <=> D-Glucose + N-Acylsphingosine (R01498, EC 3.2.1.45). Catalysed by glucosylceramidase: gba1 (118378935); non-lysosomal glucosylceramidase: gba2 (118368888).
Lactosylceramide => Glucosylceramide. Lactosylceramide + H2O <=> Glucosylceramide + D-Galactose (R03355, EC 3.2.1.23). Catalysed by beta-galactosidase: glb1 (118395411).
Lactosylceramide => Lactosylceramide sulfate. 3'-Phosphoadenylyl sulfate + Lactosylceramide <=> Adenosine 3',5'-bisphosphate + Lactosylceramide sulfate (R12960, EC 2.8.2.11). Catalysed by galactosylceramide sulfotransferase: 118392924, 118365560, 118358055, 118391417, 118384656.
Lactosylceramide sulfate => Lactosylceramide. Lactosylceramide sulfate + H2O <=> Lactosylceramide + Sulfate (R12961, EC 3.1.6.8). Catalysed by arylsulfatase A: arsa.
Lactosylceramide sulfate => Gangliotriaosylceramide-II3 sulfate. UDP-N-acetyl-D-galactosamine + Lactosylceramide sulfate <=> UDP + Gangliotriaosylceramide-II3 sulfate (R12962, EC 2.4.1.92). Catalysed by (N-Acetylneuraminyl)-galactosylglucosylceramide N-acetylgalactosaminyltransferase: 118388567, 118376214, b4galnt1b (118400293).
Gangliotriaosylceramide-II3 sulfate => Lactosylceramide sulfate. Gangliotriaosylceramide-II3 sulfate + H2O <=> Lactosylceramide sulfate + N-Acetyl-D-galactosamine (R12963, EC 3.2.1.52). Catalysed by hexosaminidase: 118385380, 118387383.
Sphingosine 1-phosphate => Sphingosine. Sphingosine 1-phosphate + H2O <=> Sphingosine + Orthophosphate (R06521, EC 3.1.3.4). Catalysed by phospholipid phosphatase: 118371595, 118393466, 118394847, plpp3, 118392086, 118387890, ppap2d, 127930094, 118363866, 118374487, 118389979, 127916700, 127932542, 118358529, 118391525; sphingosine-1-phosphate phosphatase 1: 118362585, sgpp1a; sphingosine-1-phosphate phosphotase 2: 118374414.
GM4 => Galactosylceramide. Galactosylceramide + N-Acetylneuraminate <=> GM4 + H2O (R04018, EC 3.2.1.18). Catalysed by sialidase-1: 118398300, 118399201; sialidase-2/3/4: 118374883, neu4 (118374803), 118390414.
Globoside => alpha-D-Galactosyl-(1->4)-beta-D-galactosyl-(1->4)-beta-D-glucosyl-(1<->1)-ceramide. alpha-D-Galactosyl-(1->4)-beta-D-galactosyl-(1->4)-beta-D-glucosyl-(1<->1)-ceramide + N-Acetyl-D-galactosamine <=> Globoside + H2O (R04184, EC 3.2.1.52). Catalysed by hexosaminidase: 118385380, 118387383.
alpha-D-Galactosyl-(1->4)-beta-D-galactosyl-(1->4)-beta-D-glucosyl-(1<->1)-ceramide => Lactosylceramide. alpha-D-Galactosyl-(1->4)-beta-D-galactosyl-(1->4)-beta-D-glucosyl-(1<->1)-ceramide + H2O <=> D-Galactose + Lactosylceramide (R03618, EC 3.2.1.22). Catalysed by alpha-galactosidase: gla.
D-Galactosyl-N-acetyl-D-galactosaminyl-(N-acetylneuraminyl)-D-galactosyl-D-glucosylceramide => N-Acetyl-D-galactosaminyl-(N-acetylneuraminyl)-D-galactosyl-D-glucosylceramide. D-Galactosyl-N-acetyl-D-galactosaminyl-(N-acetylneuraminyl)-D-galactosyl-D-glucosylceramide + H2O <=> N-Acetyl-D-galactosaminyl-(N-acetylneuraminyl)-D-galactosyl-D-glucosylceramide + D-Galactose (R04633, EC 3.2.1.23). Catalysed by beta-galactosidase: glb1.
N-Acetyl-D-galactosaminyl-(N-acetylneuraminyl)-D-galactosyl-D-glucosylceramide => GM3. N-Acetyl-D-galactosaminyl-(N-acetylneuraminyl)-D-galactosyl-D-glucosylceramide + H2O <=> GM3 + N-Acetyl-D-galactosamine (R04586, EC 3.2.1.52). Catalysed by hexosaminidase: 118385380, 118387383.
GM3 => Lactosylceramide. Lactosylceramide + N-Acetylneuraminate <=> GM3 + H2O (R03491, EC 3.2.1.18). Catalysed by sialidase-1: 118398300, 118399201; sialidase-2/3/4: 118374883, neu4, 118390414.
GA1 => GA2. GA1 + H2O <=> GA2 + D-Galactose (R05112, EC 3.2.1.23). Catalysed by beta-galactosidase: glb1.
GA2 => Lactosylceramide. GA2 + H2O <=> Lactosylceramide + N-Acetyl-D-galactosamine (R03492, EC 3.2.1.52). Catalysed by hexosaminidase: 118385380, 118387383.
D-Glucosylsphingosine => Sphingosine. D-Glucosylsphingosine + H2O <=> D-Glucose + Sphingosine (R13178, EC 3.2.1.45). Catalysed by glucosylceramidase: gba1; non-lysosomal glucosylceramidase: gba2.

Other genes on the map:
118382395: ganglioside GM2 activator-like isoform X1 [K12383]
118385195: prosaposin-like [K12382]
118393250: prosaposin isoform X1 [K12382]
sftpba (118387633): prosaposin isoform X1 [K12382]
psap (118380370): prosaposin isoform X1 [K12382]
118375425: prosaposin-like isoform X1 [K12382]

Compounds on the reference map, across all species:
L-Serine; Palmitoyl-CoA; N-Acylsphingosine; Sphingosine; Ethanolamine phosphate; Sphingomyelin; Sphinganine; Sphinganine 1-phosphate; Glucosylceramide; Lactosylceramide; Psychosine; Galactosylceramide; 3-Dehydrosphinganine; Ceramide 1-phosphate; D-Glucosylsphingosine; Globoside; Lactosylceramide sulfate; Sphingosyl-phosphocholine; GM3; alpha-D-Galactosyl-(1->4)-beta-D-galactosyl-(1->4)-beta-D-glucosyl-(1<->1)-ceramide; N-Acetyl-D-galactosaminyl-(N-acetylneuraminyl)-D-galactosyl-D-glucosylceramide; D-Galactosyl-N-acetyl-D-galactosaminyl-(N-acetylneuraminyl)-D-galactosyl-D-glucosylceramide; Ceramide 2-aminoethylphosphonate; Ceramide phosphoethanolamine; Sphingosine 1-phosphate; Sulfatide; Digalactosylceramide; Digalactosylceramide sulfate; GM4; GA2; GA1; Dihydroceramide; Phytosphingosine; Phytoceramide; Gangliotriaosylceramide-II3 sulfate

Name of this pathway: Sphingolipid metabolism - Oncorhynchus keta (chum salmon)
KEGG pathway oke00600
Class: Metabolism > Lipid metabolism

Modules complete in this genome:
Lactosylceramide biosynthesis (M00066)
Sphingosine biosynthesis (M00099)
Sphingosine degradation (M00100)
Sulfoglycolipids biosynthesis, ceramide/1-alkyl-2-acylglycerol => sulfatide/seminolipid (M00067)
Ceramide biosynthesis (M00094)

Related pathways:
Glycine, serine and threonine metabolism; Glycosphingolipid biosynthesis - lacto and neolacto series; Glycosphingolipid biosynthesis - globo and isoglobo series; Glycosphingolipid biosynthesis - ganglio series
